# Solute transport > carrier-mediated transport > APC superfamily > AAAP family > auxin transporter (AUX/LAX)

Organism: Populus trichocarpa
Source: MapMan bin assignment (PLAZA 5.0)

Genes assigned to this bin (8):
- LOC7488012 (auxin transporter-like protein 1)
- LOC7470387 (auxin transporter-like protein 5)
- LOC7472133 (auxin transporter-like protein 5)
- LOC7487306 (auxin transporter-like protein 2)
- LOC7495107 (auxin transporter-like protein 3)
- LOC7466059 (auxin transporter-like protein 2)
- LOC7460939 (auxin transporter-like protein 3)
- LOC7490334 (auxin transporter-like protein 2)

Identifier: 24.2.3.4.5
Parent bin: Solute transport > carrier-mediated transport > APC superfamily > AAAP family
